Organism: Sphaerochaeta pleomorpha Grapes, genome GCF_000236685.1 (Spirochaetota); 33 of 33 orthologous groups of one pathway present.

- RplA, Ribosomal protein L1 (COG0081): SPIGRAPES_RS10590 (WP_014270742.1, 229 aa)
- RplB, Ribosomal protein L2 (COG0090): SPIGRAPES_RS10650 (WP_014270754.1, 274 aa)
- RplC, Ribosomal protein L3 (COG0087): SPIGRAPES_RS10635 (WP_014270751.1, 206 aa)
- RplD, Ribosomal protein L4 (COG0088): SPIGRAPES_RS10640 (WP_014270752.1, 209 aa)
- RplE, Ribosomal protein L5 (COG0094): SPIGRAPES_RS10695 (WP_014270763.1, 183 aa)
- RplF, Ribosomal protein L6P/L9E (COG0097): SPIGRAPES_RS10710 (WP_014270766.1, 181 aa)
- RplI, Ribosomal protein L9 (COG0359): SPIGRAPES_RS03225 (WP_014269342.1, 194 aa)
- RplJ, Ribosomal protein L10 (COG0244): SPIGRAPES_RS10595 (WP_014270743.1, 177 aa)
- RplK, Ribosomal protein L11 (COG0080): SPIGRAPES_RS10585 (WP_014270741.1, 143 aa)
- RplL, Ribosomal protein L7/L12 (COG0222): SPIGRAPES_RS10600 (WP_014270744.1, 126 aa)
- RplM, Ribosomal protein L13 (COG0102): SPIGRAPES_RS13045 (WP_014271218.1, 142 aa)
- RplN, Ribosomal protein L14 (COG0093): SPIGRAPES_RS10685 (WP_014270761.1, 121 aa)
- RplO, Ribosomal protein L15 (COG0200): SPIGRAPES_RS10730 (WP_014270770.1, 143 aa)
- RplP, Ribosomal protein L16/L10AE (COG0197): SPIGRAPES_RS10670 (WP_014270758.1, 138 aa)
- RplQ, Ribosomal protein L17 (COG0203): SPIGRAPES_RS10760 (WP_014270777.1, 167 aa)
- RplR, Ribosomal protein L18 (COG0256): SPIGRAPES_RS10715 (WP_014270767.1, 119 aa)
- RplS, Ribosomal protein L19 (COG0335): SPIGRAPES_RS02450 (WP_014269199.1, 118 aa)
- RplT, Ribosomal protein L20 (COG0292): SPIGRAPES_RS15295 (WP_014271661.1, 119 aa)
- RplU, Ribosomal protein L21 (COG0261): SPIGRAPES_RS14800 (WP_014271565.1, 104 aa)
- RplV, Ribosomal protein L22 (COG0091): SPIGRAPES_RS10660 (WP_041385283.1, 120 aa)
- RplW, Ribosomal protein L23 (COG0089): SPIGRAPES_RS10645 (WP_014270753.1, 100 aa)
- RplX, Ribosomal protein L24 (COG0198): SPIGRAPES_RS10690 (WP_014270762.1, 101 aa)
- RplY, Ribosomal protein L25 (general stress protein Ctc) (COG1825): SPIGRAPES_RS15015 (WP_014271607.1, 211 aa)
- RpmA, Ribosomal protein L27 (COG0211): SPIGRAPES_RS14805 (WP_014271566.1, 83 aa)
- RpmB, Ribosomal protein L28 (COG0227): SPIGRAPES_RS00170 (WP_014268749.1, 76 aa)
- RpmC, Ribosomal protein L29 (COG0255): SPIGRAPES_RS10675 (WP_014270759.1, 68 aa)
- RpmD, Ribosomal protein L30/L7E (COG1841): SPIGRAPES_RS10725 (WP_014270769.1, 62 aa)
- RpmE, Ribosomal protein L31 (COG0254): SPIGRAPES_RS10915 (WP_014270808.1, 67 aa)
- RpmF, Ribosomal protein L32 (COG0333): SPIGRAPES_RS16775 (WP_014269196.1, 61 aa)
- RpmG, Ribosomal protein L33 (COG0267): SPIGRAPES_RS10565 (WP_014270738.1, 59 aa)
- RpmH, Ribosomal protein L34 (COG0230): SPIGRAPES_RS09525 (WP_014270554.1, 55 aa)
- RpmI, Ribosomal protein L35 (COG0291): SPIGRAPES_RS15300 (WP_014271662.1, 65 aa)
- RpmJ, Ribosomal protein L36 (COG0257): SPIGRAPES_RS16860 (WP_014270772.1, 37 aa)

Pathway or system: Ribosome 50S subunit.
